One subsystem of AGORA2 Campylobacter subantarcticus LMG 24377, a genome-scale metabolic model of Campylobacter subantarcticus LMG 24377, version 2.01: 6 reactions and 1 gene.

1. Cobinamide adenyltransferase, EC 2.5.1.17
   ATP + Cobinamide + proton ⇌ Adenosyl cobinamide + triphosphate(5-)  (cytosol)

2. Adenosyl cobinamide kinase, EC 2.7.1.156
   Adenosyl cobinamide + ATP → Adenosyl cobinamide phosphate + ADP + proton  (cytosol)

3. Adenosyl cobinamide phosphate guanyltransferase, EC 2.7.1.156
   Adenosyl cobinamide phosphate + GTP + proton → Adenosine-GDP-cobinamide + Diphosphate  (cytosol)

4. Adenosylcobalamin 5-phosphate synthase, EC 3.1.3.73
   Adenosine-GDP-cobinamide + N1-(alpha-D-ribosyl)-5,6-dimethylbenzimidazole → Adenosylcobalamin + GMP + proton  (cytosol)

5. Oxygen Independent coproporphyrinogen-III oxidase, EC 1.3.99.22
   2 S-Adenosyl-L-methionine + Coproporphyrinogen III → 2 Carbon dioxide + 2 5-Deoxyadenosine + 2 L-methionine + Protoporphyrinogen IX  (cytosol)
   Genes: CSUB8523_RS07035

6. alpha-ribazole 5-phosphate phosphatase, EC 3.1.3.-
   N1-(5-Phospho-alpha-D-ribosyl)-5,6-dimethylbenzimidazole + Water → hydrogenphosphate + N1-(alpha-D-ribosyl)-5,6-dimethylbenzimidazole  (cytosol)

Subsystem: Vitamin B12 metabolism